Regulon: Medtr8g023860 targets
Species: Medicago truncatula
Database: PlantRegMap
Method: promoter scan with the factor's binding motif, no further support

Genes with the motif in their promoter (901):
Medtr7g077750, Medtr7g006175, Medtr3g011730, Medtr4g065740, Medtr2g025330, Medtr2g438450, Medtr0009s0100, Medtr8g018790, Medtr4g093170, Medtr4g011720, Medtr4g078390, Medtr2g100345, Medtr5g072080, Medtr5g032360, Medtr7g005530, Medtr1g016440, Medtr1g025410, Medtr3g100220, Medtr3g109110, Medtr6g009770, Medtr4g023100, Medtr2g029990, Medtr4g011450, Medtr4g037225, Medtr2g090165,
Medtr1g040490, Medtr5g032210, Medtr6g046050, Medtr3g449490, Medtr8g028785, Medtr4g122085, Medtr7g081570, Medtr1g032280, Medtr3g026820, Medtr5g024590, Medtr4g094272, Medtr3g032340, Medtr2g086330, Medtr6g028100, Medtr1g046850, Medtr5g023480, Medtr3g074460, Medtr3g415620, Medtr3g072883, Medtr5g036330, Medtr3g448790, Medtr3g452820, Medtr5g021160, Medtr1g087910, Medtr4g060630,
Medtr7g086240, Medtr7g023210, Medtr3g025330, Medtr3g081530, Medtr2g009150, Medtr7g079850, Medtr5g067090, Medtr5g018210, Medtr5g010110, Medtr4g040560, Medtr5g077510, Medtr3g024450, Medtr7g092530, Medtr5g018170, Medtr3g451090, Medtr7g093213, Medtr2g460920, Medtr7g046285, Medtr1g081780, Medtr1g108530, Medtr1g083770, Medtr6g017215, Medtr8g018340, Medtr3g435840, Medtr3g106470,
Medtr2g056180, Medtr8g016940, Medtr2g028880, Medtr5g035000, Medtr1g061260, Medtr1g040595, Medtr1g064440, Medtr1g048950, Medtr8g469750, Medtr6g027650, Medtr5g041780, Medtr3g018960, Medtr1g047090, Medtr4g068290, Medtr8g089342, Medtr4g134390, Medtr2g054750, Medtr7g098040, Medtr8g031060, Medtr8g062410, Medtr3g047175, Medtr2g076970, Medtr2g038010, Medtr7g098050, Medtr0002s0110,
Medtr5g073470, Medtr7g024950, Medtr7g098190, Medtr3g087360, Medtr4g028510, Medtr4g100470, Medtr3g450420, Medtr0002s0090, Medtr3g012370, Medtr0020s0170, Medtr1g043500, Medtr3g093490, Medtr8g041880, Medtr8g088580, Medtr5g084810, Medtr0599s0020, Medtr8g056710, Medtr7g022620, Medtr3g466630, Medtr3g104140, Medtr8g090165, Medtr1g105530, Medtr7g011710, Medtr1g022080, Medtr3g087440,
Medtr4g096760, Medtr7g011690, Medtr7g062650, Medtr5g006840, Medtr8g469630, Medtr1g061730, Medtr1g028310, Medtr3g021215, Medtr7g056417, Medtr5g054800, Medtr2g028500, Medtr3g088585, Medtr8g075250, Medtr5g033200, Medtr3g098070, Medtr5g072475, Medtr6g039850, Medtr7g006120, Medtr1g099825, Medtr2g026680, Medtr1g080990, Medtr4g084570, Medtr1g008050, Medtr4g111720, Medtr3g083860,
Medtr1g082475, Medtr5g074810, Medtr7g070290, Medtr7g108380, Medtr6g008900, Medtr1g109350, Medtr7g065910, Medtr6g091740, Medtr7g065640, Medtr5g065100, Medtr6g472330, Medtr4g124220, Medtr6g012387, Medtr4g088875, Medtr7g071030, Medtr5g020820, Medtr5g079560, Medtr8g079325, Medtr1g054775, Medtr8g079320, Medtr7g095210, Medtr8g080870, Medtr7g058315, Medtr2g039220, Medtr2g023780,
Medtr7g026080, Medtr4g081280, Medtr6g092480, Medtr2g097310, Medtr2g437500, Medtr6g027280, Medtr3g091400, Medtr3g435910, Medtr4g131130, Medtr7g034120, Medtr7g117440, Medtr4g026420, Medtr8g010230, Medtr5g033220, Medtr0675s0010, Medtr7g077160, Medtr3g111380, Medtr5g073580, Medtr7g091040, Medtr6g091730, Medtr2g438800, Medtr1176s0010, Medtr6g060120, Medtr6g464050, Medtr4g105810,
Medtr4g134170, Medtr8g090190, Medtr8g031070, Medtr5g072980, Medtr6g078860, Medtr7g071940, Medtr7g018990, Medtr3g017620, Medtr8g069495, Medtr7g481630, Medtr5g095955, Medtr8g015420, Medtr6g037060, Medtr7g077600, Medtr8g099065, Medtr1g007950, Medtr3g052990, Medtr6g065130, Medtr3g103410, Medtr0220s0080, Medtr4g086560, Medtr1g019030, Medtr3g031940, Medtr7g103580, Medtr5g065623,
Medtr3g110260, Medtr4g127565, Medtr5g036650, Medtr1g040575, Medtr7g095830, Medtr1g090943, Medtr1361s0010, Medtr3g062680, Medtr8g064650, Medtr7g021585, Medtr4g105740, Medtr3g104475, Medtr6g092100, Medtr6g036980, Medtr5g077610, Medtr5g069370, Medtr7g021040, Medtr5g072930, Medtr3g088040, Medtr7g091650, Medtr1g019190, Medtr1g107455, Medtr0042s0170, Medtr7g070320, Medtr8g089965,
Medtr7g091660, Medtr7g087900, Medtr4g084660, Medtr1g029080, Medtr4g029490, Medtr2g086910, Medtr6g045417, Medtr5g066910, Medtr6g090010, Medtr2g028620, Medtr3g049140, Medtr7g007320, Medtr7g018900, Medtr7g070643, Medtr1g075380, Medtr1g019005, Medtr6g077355, Medtr4g057300, Medtr3g014470, Medtr8g101550, Medtr0034s0130, Medtr7g012080, Medtr0173s0020, Medtr7g070780, Medtr8g020680,
Medtr8g096240, Medtr4g117390, Medtr1g028950, Medtr8g016530, Medtr4g094498, Medtr3g027580, Medtr6g011160, Medtr3g107830, Medtr3g040130, Medtr4g065510, Medtr4g082900, Medtr6g012140, Medtr6g034145, Medtr2g034340, Medtr4g120790, Medtr2g087370, Medtr4g072340, Medtr0129s0070, Medtr5g015710, Medtr2g010020, Medtr4g100820, Medtr1g088860, Medtr3g098560, Medtr4g081220, Medtr0655s0020,
Medtr8g040060, Medtr7g458880, Medtr2g063620, Medtr4g090900, Medtr3g451710, Medtr2g103420, Medtr7g090300, Medtr7g023340, Medtr2g005600, Medtr4g026550, Medtr3g015710, Medtr7g034340, Medtr1g012710, Medtr3g109210, Medtr7g081805, Medtr5g055360, Medtr4g065930, Medtr6g044880, Medtr5g026730, Medtr8g060460, Medtr7g075730, Medtr6g084700, Medtr7g068660, Medtr2g451110, Medtr7g104140,
Medtr2g033960, Medtr1g029490, Medtr4g036215, Medtr2g073420, Medtr6g091930, Medtr8g032260, Medtr4g071620, Medtr3g032200, Medtr3g035960, Medtr8g461050, Medtr2g097010, Medtr6g066010, Medtr2g012940, Medtr1g106035, Medtr8g467100, Medtr3g079980, Medtr6g045050, Medtr7g024120, Medtr2g019400, Medtr7g085465, Medtr2g083300, Medtr2g014080, Medtr3g048090, Medtr8g080170, Medtr8g068550,
Medtr1g014060, Medtr8g030490, Medtr7g069640, Medtr4g115570, Medtr4g020010, Medtr7g016545, Medtr3g018620, Medtr3g096980, Medtr8g106010, Medtr6g052660, Medtr7g005910, Medtr8g087990, Medtr7g077740, Medtr1g098970, Medtr3g086320, Medtr7g116700, Medtr4g082325, Medtr8g030870, Medtr8g031430, Medtr5g012840, Medtr2g081885, Medtr4g099520, Medtr3g036240, Medtr7g059475, Medtr4g134240,
Medtr7g106420, Medtr4g030910, Medtr4g124560, Medtr4g027920, Medtr5g025630, Medtr8g037780, Medtr0752s0020, Medtr7g024960, Medtr7g102810, Medtr4g088240, Medtr0805s0010, Medtr5g060440, Medtr8g461130, Medtr0002s0030, Medtr8g024270, Medtr2g008870, Medtr6g092580, Medtr7g016450, Medtr8g019470, Medtr4g009290, Medtr0754s0020, Medtr4g058005, Medtr7g029095, Medtr1g011650, Medtr7g069930,
Medtr4g070510, Medtr0465s0020, Medtr7g106180, Medtr2g083955, Medtr2g095290, Medtr2g034630, Medtr1g093370, Medtr1g024850, Medtr3g019025, Medtr2g010070, Medtr8g466390, Medtr3g451210, Medtr3g080680, Medtr6g087980, Medtr8g089010, Medtr8g076920, Medtr7g071310, Medtr3g052090, Medtr8g094580, Medtr0099s0120, Medtr2g039870, Medtr8g006775, Medtr1g070415, Medtr5g061960, Medtr1g098680,
Medtr1g034410, Medtr0002s0020, Medtr5g018540, Medtr4g134160, Medtr8g062702, Medtr6g009720, Medtr1g069105, Medtr3g034840, Medtr7g017100, Medtr4g074710, Medtr2g024240, Medtr5g098450, Medtr7g100870, Medtr0105s0030, Medtr7g056530, Medtr5g072850, Medtr1g046880, Medtr4g097420, Medtr2g086990, Medtr3g078647, Medtr3g008250, Medtr5g054110, Medtr2g046030, Medtr5g085300, Medtr1g047300,
Medtr5g018120, Medtr3g435760, Medtr4g102390, Medtr8g466240, Medtr0608s0030, Medtr5g079120, Medtr7g056100, Medtr5g089000, Medtr4g066180, Medtr7g086540, Medtr3g064780, Medtr7g108815, Medtr3g071330, Medtr5g075770, Medtr6g008500, Medtr5g009490, Medtr3g103110, Medtr3g435920, Medtr7g082310, Medtr8g088250, Medtr6g037180, Medtr4g023210, Medtr7g116750, Medtr7g101465, Medtr6g006700,
Medtr7g023030, Medtr1g072460, Medtr1g083830, Medtr2g041140, Medtr1g090883, Medtr4g131390, Medtr6g052193, Medtr2g088970, Medtr7g107070, Medtr4g079520, Medtr7g104190, Medtr0014s0390, Medtr7g101310, Medtr8g479350, Medtr7g105010, Medtr4g094270, Medtr3g014880, Medtr7g055877, Medtr0663s0060, Medtr3g111150, Medtr8g069230, Medtr2g022360, Medtr3g105060, Medtr8g018250, Medtr6g033000,
Medtr2g098950, Medtr8g035630, Medtr4g019160, Medtr2g062400, Medtr5g008955, Medtr8g059275, Medtr1g079375, Medtr6g083920, Medtr2g035140, Medtr3g072630, Medtr1g029480, Medtr1g054370, Medtr0563s0010, Medtr6g010800, Medtr5g056420, Medtr5g095530, Medtr0050s0080, Medtr5g019680, Medtr5g074820, Medtr4g026540, Medtr2g078100, Medtr7g026500, Medtr7g096150, Medtr3g086430, Medtr4g032450,
Medtr5g031610, Medtr1g066830, Medtr1g111400, Medtr5g069490, Medtr2g087985, Medtr1g096460, Medtr0098s0030, Medtr7g037775, Medtr8g097020, Medtr3g448620, Medtr2g074955, Medtr2g048805, Medtr7g056140, Medtr6g022250, Medtr3g049103, Medtr4g082820, Medtr6g053160, Medtr4g077280, Medtr8g102050, Medtr1g015490, Medtr0010s0390, Medtr2g008330, Medtr2g009710, Medtr4g068200, Medtr5g041580,
Medtr1g075410, Medtr5g034250, Medtr1g045960, Medtr2g077990, Medtr0257s0040, Medtr7g445390, Medtr3g018660, Medtr4g068190, Medtr1g031310, Medtr0662s0020, Medtr3g450960, Medtr4g051103, Medtr1g099580, Medtr2g438380, Medtr7g098180, Medtr7g093580, Medtr2g081230, Medtr7g053530, Medtr4g094885, Medtr4g075680, Medtr3g088835, Medtr5g011490, Medtr3g110320, Medtr6g079410, Medtr7g450820,
Medtr4g088650, Medtr5g073675, Medtr1g083250, Medtr2g090980, Medtr6g033905, Medtr2g036810, Medtr1g033310, Medtr5g084940, Medtr1g018680, Medtr3g463110, Medtr7g027170, Medtr2g016530, Medtr7g028940, Medtr5g061550, Medtr0702s0010, Medtr4g023450, Medtr1g109560, Medtr5g087880, Medtr5g094540, Medtr5g091180, Medtr2g045980, Medtr0007s0290, Medtr1g081240, Medtr4g128810, Medtr4g120800,
Medtr1g047870, Medtr8g016400, Medtr2g012920, Medtr5g080040, Medtr6g086280, Medtr1g058210, Medtr2g027770, Medtr8g075320, Medtr2g070110, Medtr1g094010, Medtr3g045040, Medtr3g055740, Medtr1g038790, Medtr4g036790, Medtr0393s0050, Medtr2g086320, Medtr1g114070, Medtr0211s0080, Medtr6g071355, Medtr1g094640, Medtr7g094410, Medtr3g063510, Medtr4g034030, Medtr6g034560, Medtr8g069315,
Medtr6g060310, Medtr3g006390, Medtr4g036150, Medtr8g092170, Medtr7g039690, Medtr4g083040, Medtr4g023980, Medtr1g024065, Medtr5g030710, Medtr4g010980, Medtr3g436230, Medtr0004s0610, Medtr4g048320, Medtr6g004630, Medtr5g097350, Medtr2g086025, Medtr2g038020, Medtr2g096970, Medtr7g102590, Medtr4g036280, Medtr3g089100, Medtr3g099410, Medtr3g415650, Medtr4g109610, Medtr7g078270,
Medtr7g104710, Medtr4g051270, Medtr8g074530, Medtr1g050538, Medtr6g016420, Medtr3g452280, Medtr8g031080, Medtr7g056703, Medtr0293s0020, Medtr2g069345, Medtr7g056400, Medtr6g071410, Medtr8g056090, Medtr5g083940, Medtr4g019940, Medtr7g011280, Medtr5g018070, Medtr3g078130, Medtr6g033640, Medtr4g095670, Medtr1g082340, Medtr6g087540, Medtr5g006100, Medtr1g495735, Medtr1g107430,
Medtr8g012160, Medtr3g057800, Medtr8g032230, Medtr0128s0070, Medtr4g122890, Medtr2g084285, Medtr4g045913, Medtr2g013430, Medtr7g034315, Medtr5g015370, Medtr7g113270, Medtr4g461050, Medtr1g108690, Medtr4g127880, Medtr3g030010, Medtr8g081520, Medtr6g045925, Medtr3g465120, Medtr8g072990, Medtr4g039510, Medtr0045s0010, Medtr0044s0160, Medtr1g025810, Medtr3g056685, Medtr8g041820,
Medtr1g030810, Medtr3g113030, Medtr3g104150, Medtr1g040585, Medtr5g082330, Medtr4g132970, Medtr4g031220, Medtr4g048330, Medtr5g036990, Medtr5g053850, Medtr3g084660, Medtr3g009960, Medtr6g078320, Medtr6g059410, Medtr0477s0010, Medtr8g073750, Medtr4g081210, Medtr1g031850, Medtr3g006500, Medtr1g114590, Medtr7g061700, Medtr6g477980, Medtr6g008490, Medtr4g037375, Medtr0057s0140,
Medtr7g006450, Medtr5g040030, Medtr4g122260, Medtr4g078510, Medtr0083s0070, Medtr1g081230, Medtr6g091700, Medtr3g438210, Medtr5g037930, Medtr6g023930, Medtr0102s0050, Medtr7g116850, Medtr7g075810, Medtr4g059730, Medtr7g061720, Medtr4g084440, Medtr3g046505, Medtr4g045917, Medtr1g063150, Medtr7g050780, Medtr6g035135, Medtr1g060620, Medtr1g040190, Medtr2g091110, Medtr1g114520,
Medtr0137s0020, Medtr7g104640, Medtr1g008240, Medtr8g040780, Medtr7g074850, Medtr5g007030, Medtr7g015670, Medtr5g062340, Medtr7g094400, Medtr3g055210, Medtr7g039240, Medtr1g100180, Medtr8g032360, Medtr6g059930, Medtr5g022850, Medtr2g034880, Medtr7g017610, Medtr8g008830, Medtr3g073700, Medtr4g039880, Medtr7g076550, Medtr3g114460, Medtr6g027770, Medtr3g101710, Medtr4g019520,
Medtr4g083710, Medtr5g009140, Medtr1g019910, Medtr7g084885, Medtr2g011140, Medtr7g095220, Medtr6g013290, Medtr5g067190, Medtr4g033445, Medtr6g038430, Medtr2g064800, Medtr2g075870, Medtr8g019490, Medtr3g105790, Medtr6g084370, Medtr8g098805, Medtr7g062210, Medtr1g040690, Medtr2g048590, Medtr3g091280, Medtr8g051600, Medtr3g020780, Medtr1g112590, Medtr1g041020, Medtr6g072955,
Medtr3g085480, Medtr3g456110, Medtr4g008790, Medtr7g116840, Medtr1g055070, Medtr1g072550, Medtr3g452210, Medtr4g074670, Medtr3g087260, Medtr5g056860, Medtr1g080770, Medtr7g019010, Medtr8g014920, Medtr4g008370, Medtr2g104360, Medtr5g082150, Medtr1g113050, Medtr0107s0130, Medtr5g034140, Medtr7g059510, Medtr8g098380, Medtr4g109640, Medtr5g028360, Medtr4g006730, Medtr8g079290,
Medtr3g026785, Medtr8g043510, Medtr0065s0050, Medtr7g006230, Medtr4g089185, Medtr4g020890, Medtr2g024110, Medtr8g090225, Medtr3g072880, Medtr6g055485, Medtr1g105460, Medtr6g465600, Medtr3g045420, Medtr3g023930, Medtr4g095010, Medtr5g022440, Medtr1g033770, Medtr3g064080, Medtr4g065410, Medtr8g021250, Medtr3g074390, Medtr7g014960, Medtr7g066280, Medtr7g090940, Medtr8g446780,
Medtr6g052340, Medtr4g079820, Medtr7g111367, Medtr4g081725, Medtr7g023880, Medtr2g029530, Medtr6g005460, Medtr2g090525, Medtr7g006110, Medtr3g005520, Medtr6g033360, Medtr7g009265, Medtr4g053520, Medtr6g074790, Medtr3g030020, Medtr7g106160, Medtr8g015130, Medtr1g033270, Medtr4g087160, Medtr5g087890, Medtr7g078310, Medtr5g037080, Medtr4g065810, Medtr2g075700, Medtr1g004960,
Medtr3g433510, Medtr4g021760, Medtr2g027660, Medtr4g065720, Medtr8g070700, Medtr7g074785, Medtr7g084970, Medtr4g032400, Medtr5g095000, Medtr4g415390, Medtr1g044040, Medtr4g114640, Medtr5g022590, Medtr7g033915, Medtr5g091830, Medtr5g017350, Medtr6g018420, Medtr8g020850, Medtr5g014250, Medtr2g099465, Medtr3g095110, Medtr1g055295, Medtr2g037535, Medtr4g102380, Medtr7g015270,
Medtr3g464550
